# Redox homeostasis > tocopherol biosynthesis > gamma-tocopherol methyltransferase (VTE4/TMT)

Organism: Cardamine hirsuta
Source: MapMan bin assignment (PLAZA 5.0)

Genes assigned to this bin (1):
- CARHR056370

Identifier: 10.6.6
Parent bin: Redox homeostasis > tocopherol biosynthesis
